Biosynthesis of siderophore group nonribosomal peptides - Prodigiosinella confusarubida ATCC 39006
KEGG pathway serq01053
Organism: Prodigiosinella confusarubida ATCC 39006 (Prokaryotes > Bacteria > Enterobacteria > Prodigiosinella)
Genes are placed on KEGG's reference pathway by orthology. The organism may not use every step.
Class: Metabolism > Metabolism of terpenoids and polyketides

[Reactions]
- Chorismate <=> Isochorismate (R01717, EC 5.4.4.2). Catalysed by isochorismate synthase: CWC46_10830; menaquinone-specific isochorismate synthase: CWC46_18685.
- Isochorismate => (2S,3S)-2,3-Dihydro-2,3-dihydroxybenzoate. Isochorismate + H2O <=> (2S,3S)-2,3-Dihydro-2,3-dihydroxybenzoate + Pyruvate (R03037, EC 3.3.2.1). Catalysed by bifunctional isochorismate lyase / aryl carrier protein: CWC46_10820.
- (2S,3S)-2,3-Dihydro-2,3-dihydroxybenzoate => 2,3-Dihydroxybenzoate. (2S,3S)-2,3-Dihydro-2,3-dihydroxybenzoate + NAD+ <=> 2,3-Dihydroxybenzoate + NADH + H+ (R01505, EC 1.3.1.28). Catalysed by 2,3-dihydro-2,3-dihydroxybenzoate dehydrogenase: CWC46_10815.
- 2,3-Dihydroxybenzoate => Enterochelin. 6 ATP + 3 2,3-Dihydroxybenzoate + 3 L-Serine <=> Enterochelin + 6 AMP + 6 Diphosphate (R07644, EC 6.3.2.14). Catalysed by bifunctional isochorismate lyase / aryl carrier protein: CWC46_10820; enterobactin synthetase component D / holo-[acyl-carrier protein] synthase: CWC46_22550; 2,3-dihydroxybenzoate---[aryl-carrier protein] ligase: entE (CWC46_10825).
